# RNA biosynthesis > RNA polymerase II-dependent transcription > upstream transcription pausing > regulatory protein (BDR)

Organism: Solanum lycopersicum
Source: MapMan bin assignment (MapMan store resource 539)

Genes assigned to this bin (1):
- LOC101249111 (uncharacterized LOC101249111)

Identifier: 15.3.7.1
Parent bin: RNA biosynthesis > RNA polymerase II-dependent transcription > upstream transcription pausing
